FMN biosynthesis in Geobacillus genomosp. 3

Class: Cofactor biosynthesis. Proteins placed by automatic annotation (unreviewed entries).

Sub-pathway: FMN from riboflavin (ATP route)
Step 1 of 1: riboflavin kinase (EC 2.7.1.26); FAD synthase (EC 2.7.7.2). Genes: M493_06430 (S6A175)
  riboflavin + ATP = FMN + ADP + H(+) [RHEA:14357]
  FMN + ATP + H(+) = FAD + diphosphate [RHEA:17237]
